Phosphatidylinositol phosphate biosynthesis in Nocardiopsis algeriensis

Class: Phospholipid metabolism. Proteins placed by automatic annotation (unreviewed entries).

Member. Genes: FHS13_003473 (A0A841IT72)
  1,2-di-(9Z-octadecenoyl)-sn-glycero-3-cytidine-5'-diphosphate + 1D-myo-inositol 3-phosphate = 1,2-di-(9Z-octadecenoyl)-sn-glycero-3-phospho-(1D-myo-inositol-3-phosphate) + CMP + H(+) [RHEA:61216]
  a CDP-1,2-diacyl-sn-glycerol + 1D-myo-inositol 3-phosphate = a 1,2-diacyl-sn-glycero-3-phospho-(1D-myo-inositol-3-phosphate) + CMP + H(+) [RHEA:60504]
